# Vitamin digestion and absorption - Clavelina lepadiformis (light-bulb sea squirt)
KEGG pathway clep04977
Organism: Clavelina lepadiformis (light-bulb sea squirt) (Eukaryotes > Animals > other Chordates > Tunicates)
Projected from a reference pathway through KEGG orthologs, so not all of it need apply to this organism.
Only part of this genome's gene assignments is listed here.
Class: Organismal Systems > Digestive system

[Interactions and regulation (reference wiring, genes placed by orthology)]
- 143470173 [CUBN] binds 143445542 [AMN].
- Cyanocobalamin/Methylcobalamin/Cobamide coenzyme binds 143470173 [CUBN].
- Cyanocobalamin/Methylcobalamin/Cobamide coenzyme binds 143445337 [MMACHC].
- 143461770 [TCN2]/143461774 [TCN2] binds Cyanocobalamin/Methylcobalamin/Cobamide coenzyme.

[Genes]
- 143446485: ATP-binding cassette, subfamily D (ALD), member 4 [K05678; EC 7.6.2.8]
- 143470389: solute carrier family 5 (sodium-dependent multivitamin transporter), member 6 [K14386]
- 143446891: solute carrier family 23 member 1-like [K14611]
- 143449023: solute carrier family 23 member 1-like [K14611]
- 143470372: solute carrier family 23 member 1-like isoform X1 [K14611]
- 143470173: cubilin [K14616]
- 143449036: LMBR1 domain-containing protein 1 [K14617]
- 143445337: cyanocobalamin reductase (cyanide-eliminating) / alkylcobalamin dealkylase [K14618; EC 1.16.1.6, 2.5.1.151]
- 143461770: transcobalamin-1-like [K14619]
- 143461774: transcobalamin-2-like [K14619]
- 143445542: protein amnionless [K18259]
